Organism: Brassica napus
Source: MapMan bin assignment (PLAZA 5.0)

Genes assigned to this bin (15):
A07p37980, A01p04860, A04p18370, C07p09150, A07p30570, C07p59640, A03p45060, A03p61980, C03p86590, C03p55930, C06p45900, A08p17620, C06p35330, A07p05970, C01p05260

MapMan bin: Phytohormone action > brassinosteroid > perception and signal transduction > receptor complex > co-receptor protein kinase (BAK/SERK)
Identifier: 11.3.2.1.2
Parent bin: Phytohormone action > brassinosteroid > perception and signal transduction > receptor complex
